# Protein translocation > chloroplast > inner envelope Sec2 post-import insertion system > component SecY2

Organism: Micromonas commoda
Source: MapMan bin assignment (PLAZA 5.0)

Genes assigned to this bin (2):
- MCO14G520
- MCO14G543

Identifier: 23.1.4.2
Parent bin: Protein translocation > chloroplast > inner envelope Sec2 post-import insertion system
